Pathway: Cysteine and methionine metabolism - Stomatobaculum sp. F0698
KEGG pathway stom00270
Organism: Stomatobaculum sp. F0698 (Prokaryotes > Bacteria > Clostridia > Stomatobaculum)
Genes are placed on KEGG's reference pathway by orthology. The organism may not use every step.
Class: Metabolism > Amino acid metabolism

Cysteine biosynthesis, serine => cysteine (module M00021, complete in this genome)
1. L-Serine <=> O-Acetyl-L-serine. L-Serine + Acetyl-CoA <=> O-Acetyl-L-serine + CoA (R00586, EC 2.3.1.30). Catalysed by serine O-acetyltransferase: cysE (QU660_00420).
2. O-Acetyl-L-serine + Hydrogen sulfide => L-Cysteine. O-Acetyl-L-serine + Hydrogen sulfide <=> L-Cysteine + Acetate (R00897, EC 2.5.1.47). Catalysed by cysteine synthase: cysK (QU660_01660).

Methionine biosynthesis, aspartate => homoserine => methionine (module M00017, partly present)
1. L-Aspartate => 4-Phospho-L-aspartate. ATP + L-Aspartate <=> ADP + 4-Phospho-L-aspartate (R00480, EC 2.7.2.4). Catalysed by aspartate kinase: QU660_06155.
2. 4-Phospho-L-aspartate => L-Aspartate 4-semialdehyde. L-Aspartate 4-semialdehyde + Orthophosphate + NADP+ <=> 4-Phospho-L-aspartate + NADPH + H+ (R02291, EC 1.2.1.11). Catalysed by aspartate-semialdehyde dehydrogenase: asd (QU660_05625).
3. L-Aspartate 4-semialdehyde <=> L-Homoserine. L-Homoserine + NAD+ <=> L-Aspartate 4-semialdehyde + NADH + H+ (R01773, EC 1.1.1.3). Catalysed by homoserine dehydrogenase: QU660_06395. Alternatively: L-Homoserine + NADP+ <=> L-Aspartate 4-semialdehyde + NADPH + H+ (R01775, EC 1.1.1.3). Catalysed by homoserine dehydrogenase: QU660_06395.
4. L-Homoserine <=> O-Succinyl-L-homoserine. Succinyl-CoA + L-Homoserine <=> CoA + O-Succinyl-L-homoserine (R01777, EC 2.3.1.46). Catalysed by homoserine O-succinyltransferase/O-acetyltransferase: metA (QU660_08290).
5. O-Succinyl-L-homoserine => L-Cystathionine. Reaction R03260. No gene is listed for this step.
6. From the product of step 3: L-Homoserine => O-Phospho-L-homoserine. Reaction R01771. No gene is listed for this step.
7. O-Phospho-L-homoserine => L-Cystathionine. Reaction R13363. No gene is listed for this step.
8. L-Cystathionine => L-Homocysteine. Reaction R01286. No gene is listed for this step.
9. L-Homocysteine => L-Methionine. 5-Methyltetrahydrofolate + L-Homocysteine <=> Tetrahydrofolate + L-Methionine (R00946, EC 2.1.1.13). Catalysed by 5-methyltetrahydrofolate--homocysteine methyltransferase: QU660_03350.

Cysteine biosynthesis, methionine => cysteine (module M00609, partly present)
1. L-Methionine => S-Adenosyl-L-methionine. Orthophosphate + Diphosphate + S-Adenosyl-L-methionine <=> ATP + L-Methionine + H2O (R00177, EC 2.5.1.6). Catalysed by S-adenosylmethionine synthetase: metK (QU660_06485).
2. S-Adenosyl-L-methionine => S-Adenosyl-L-homocysteine. Reaction R10404. No gene is listed for this step.
3. S-Adenosyl-L-homocysteine => S-Ribosyl-L-homocysteine. S-Adenosyl-L-homocysteine + H2O <=> S-Ribosyl-L-homocysteine + Adenine (R00194, EC 3.2.2.9). Catalysed by adenosylhomocysteine nucleosidase: QU660_08940.
4. S-Ribosyl-L-homocysteine => L-Homocysteine. S-Ribosyl-L-homocysteine <=> (S)-4,5-Dihydroxypentane-2,3-dione + L-Homocysteine (R01291, EC 4.4.1.21). Catalysed by S-ribosylhomocysteine lyase: QU660_08635.
5. L-Homocysteine => L-Cystathionine. Reaction R10305. No gene is listed for this step.
6. L-Cystathionine <=> L-Cysteine. Reaction R01001. No gene is listed for this step.

Further reactions
  5'-Methylthioadenosine => 5-Methylthio-D-ribose. 5'-Methylthioadenosine + H2O <=> Adenine + 5-Methylthio-D-ribose (R01401, EC 3.2.2.9). Catalysed by adenosylhomocysteine nucleosidase: QU660_08940.
  5'-Methylthioadenosine => S-Methyl-5-thio-D-ribose 1-phosphate. 5'-Methylthioadenosine + Orthophosphate <=> Adenine + S-Methyl-5-thio-D-ribose 1-phosphate (R01402, EC 2.4.2.28). Catalysed by purine-nucleoside/S-methyl-5'-thioadenosine phosphorylase / adenosine deaminase: pgeF (QU660_04335).
  Methanethiol => L-Methionine. O-Acetyl-L-homoserine + Methanethiol <=> L-Methionine + Acetate (R00651, EC 2.5.1.49). Catalysed by O-acetylhomoserine (thiol)-lyase: QU660_00445.
  L-Homoserine => O-Acetyl-L-homoserine. Acetyl-CoA + L-Homoserine <=> CoA + O-Acetyl-L-homoserine (R01776, EC 2.3.1.31). Catalysed by homoserine O-succinyltransferase/O-acetyltransferase: metA.
  O-Acetyl-L-homoserine => L-Homocysteine. O-Acetyl-L-homoserine + Hydrogen sulfide <=> L-Homocysteine + Acetate (R01287, EC 2.5.1.49). Catalysed by O-acetylhomoserine (thiol)-lyase: QU660_00445.
  O-Acetyl-L-homoserine => L-Homocysteine. O-Acetyl-L-homoserine + Thiosulfate + Thioredoxin + H+ <=> L-Homocysteine + Sulfite + Thioredoxin disulfide + Acetate (R02026). Catalysed by O-acetylhomoserine (thiol)-lyase: QU660_00445.
  3-Sulfino-L-alanine => 3-Sulfinylpyruvate. 3-Sulfino-L-alanine + 2-Oxoglutarate <=> 3-Sulfinylpyruvate + L-Glutamate (R02619, EC 2.6.1.1). Catalysed by aspartate aminotransferase: QU660_03390.
  Mercaptopyruvate => 3-Mercaptolactate. 3-Mercaptolactate + NAD+ <=> Mercaptopyruvate + NADH + H+ (R03104, EC 1.1.1.27). Catalysed by L-lactate dehydrogenase: QU660_00755.
  L-Cysteine <=> Mercaptopyruvate. L-Cysteine + 2-Oxoglutarate <=> Mercaptopyruvate + Glutamate (R00896, EC 2.6.1.1). Catalysed by aspartate aminotransferase: QU660_03390.
  L-Cysteate <=> 3-Sulfopyruvate. L-Cysteate + 2-Oxoglutarate <=> 3-Sulfopyruvate + L-Glutamate (R02433, EC 2.6.1.1). Catalysed by aspartate aminotransferase: QU660_03390.
  L-Serine => Dehydroalanine. L-Serine <=> Dehydroalanine + H2O (R00590, EC 4.3.1.17). Catalysed by L-serine dehydratase: sdaAA (QU660_05975), sdaAB (QU660_05980).
  O-Phospho-L-serine <=> 3-Phosphonooxypyruvate. O-Phospho-L-serine + 2-Oxoglutarate <=> 3-Phosphonooxypyruvate + L-Glutamate (R04173, EC 2.6.1.52). Catalysed by phosphoserine aminotransferase: serC (QU660_07370).
  3-Phosphonooxypyruvate <=> 3-Phospho-D-glycerate. 3-Phospho-D-glycerate + NAD+ <=> 3-Phosphonooxypyruvate + NADH + H+ (R01513, EC 1.1.1.95). Catalysed by D-3-phosphoglycerate dehydrogenase / 2-oxoglutarate reductase: QU660_07365.
  O-Phospho-L-serine => L-Cysteine. O-Phospho-L-serine + Hydrogen sulfide <=> L-Cysteine + Orthophosphate (R07274, EC 2.5.1.47). Catalysed by cysteine synthase: cysK.

Modules complete in this genome
  Cysteine biosynthesis, serine => cysteine (M00021)
